Phenylalanine metabolism in Paeniclostridium sordellii UMC4401
Subsystem of AGORA2 Paeniclostridium sordellii UMC4401, a genome-scale metabolic model of Paeniclostridium sordellii UMC4401, version 2.01. It holds 13 reactions and 9 genes.
Reactions are grouped by the subsystem they have in other AGORA2 strains.

- D-Erythrose 4-phosphate + Water + Phosphoenolpyruvate => 2-Dehydro-3-deoxy-D-arabino-heptonate 7-phosphate + hydrogenphosphate in the cytoplasm. 3-deoxy-D-arabino-heptulosonate 7-phosphate synthetase (EC 4.1.2.15), encoded by unknown genes and Paeniclostridium_sordellii_UMC4401__.RAST.CDS.918.
- 2-Dehydro-3-deoxy-D-arabino-heptonate 7-phosphate => 3-Dehydroquinate + hydrogenphosphate in the cytoplasm. 3-dehydroquinate synthase (EC 4.2.3.4), encoded by Paeniclostridium_sordellii_UMC4401__.RAST.CDS.2500.
- 3-Dehydroquinate => 3-Dehydroshikimate + Water in the cytoplasm. 3-dehydroquinate dehydratase, irreversible (EC 4.2.1.10), encoded by Paeniclostridium_sordellii_UMC4401__.RAST.CDS.2353.
- 3-Dehydroshikimate + proton + Nicotinamide adenine dinucleotide phosphate - reduced <=> Nicotinamide adenine dinucleotide phosphate + Shikimate in the cytoplasm. shikimate dehydrogenase (EC 1.1.1.25), encoded by Paeniclostridium_sordellii_UMC4401__.RAST.CDS.2359.
- ATP + Shikimate => ADP + proton + Shikimate 5-phosphate in the cytoplasm. shikimate kinase (EC 2.7.1.71), encoded by Paeniclostridium_sordellii_UMC4401__.RAST.CDS.2354.
- Phosphoenolpyruvate + Shikimate 5-phosphate <=> 5-O-(1-Carboxyvinyl)-3-phosphoshikimate + hydrogenphosphate in the cytoplasm. 3-phosphoshikimate 1-carboxyvinyltransferase (EC 2.5.1.19), encoded by Paeniclostridium_sordellii_UMC4401__.RAST.CDS.2499.
- 5-O-(1-Carboxyvinyl)-3-phosphoshikimate => chorismate + hydrogenphosphate in the cytoplasm. chorismate synthase (EC 4.2.3.5), encoded by Paeniclostridium_sordellii_UMC4401__.RAST.CDS.2501.
- chorismate => Prephenate in the cytoplasm. chorismate mutase (EC 5.4.99.5), encoded by Paeniclostridium_sordellii_UMC4401__.RAST.CDS.1428.
- L-Arogenate + Oxaloacetate <=> L-aspartate + Prephenate in the cytoplasm. L-arogenate:2-oxoglutarate aminotransferase (EC 2.6.1.57), encoded by Paeniclostridium_sordellii_UMC4401__.RAST.CDS.2328.
- ATP + Coenzyme A + phenylacetate => AMP + phenylacetyl-CoA(4-) + Diphosphate in the cytoplasm. Phenylacetate Coenzyme A Ligase (EC 6.2.1.30), no gene assigned.
- Water + O2 + phenylacetyl-CoA(4-) => cis-dihydrodiol derivative of phenylacetyl-CoA in the cytoplasm. predicted multicomponent oxygenase/reductase subunit for phenylacetic acid degradation (EC 1.14.13.149), no gene assigned.
- Coenzyme A + cis-dihydrodiol derivative of phenylacetyl-CoA + Water => Acetyl-CoA + 3-hydroxyadipyl-CoA in the cytoplasm. Beta-ketoadipyl-CoA thiolase (EC 2.3.1.16), no gene assigned.
- 2-Oxoglutarate + L-phenylalanine <=> L-glutamate + keto-phenylpyruvate in the cytoplasm. Phenylalanine Transaminase (EC 2.6.1.1, 2.6.1.42, 2.6.1.5, 2.6.1.57, 2.6.1.58, 2.6.1.9), encoded by Paeniclostridium_sordellii_UMC4401__.RAST.CDS.2328.